Target: NP+001178533
Organism: Rattus norvegicus (translated from human by orthology)
Evidence: text mining, prediction, high-throughput screens or automatic expansion of pathway diagrams; not curated as such by hand
Identifier: NP_001178533

Text-mined or predicted regulation:
- Phosphorylation at Ser21 by A6JJR8 [KEA; PMID 17570479]; Cdk2 [KEA; PMID 17570479]; Gsk3b [KEA; PMID 17570479]; Prkca [KEA; PMID 17570479]
- Phosphorylation at Ser788 by Cdk1 [KEA; PMID 17570479]; Gsk3b [KEA; PMID 17570479]
- Phosphorylation at Ser2151 by A6JJR8 [KEA; PMID 17570479]; Gsk3b [KEA; PMID 17570479]
- Phosphorylation at Ser2155 by A6JJR8 [KEA; PMID 17570479]; Cdk2 [KEA; PMID 17570479]; Gsk3b [KEA; PMID 17570479]
- Phosphorylation at Ser2386 by A6JJR8 [KEA; PMID 17570479]; Cdk2 [KEA; PMID 17570479]